Organism: Methanobacterium lacus AL-21, genome GCF_000191585.1 (Euryarchaeota); 8 of 10 orthologous groups of one pathway present.

- PyrB, Asparta (COG0540; Hte carbamoyltransferase, catalytic subunit): METBO_RS00545 (WP_013643713.1, 307 aa)
- AllB, Dihydroorotase (COG0044; EC 3.5.2.3): METBO_RS01910 (WP_320406857.1, 429 aa)
  (S)-dihydroorotate + H2O = N-carbamoyl-L-aspartate + H(+)
- PyrD, Dihydroorotate dehydrogenase (COG0167; EC 1.3.5.2): METBO_RS01555 (WP_265101213.1, 303 aa)
  (S)-dihydroorotate + a quinone = orotate + a quinol
- PyrE, Orotate phosphoribosyltransferase (COG0461; EC 2.4.2.10): METBO_RS03455 (WP_013644281.1, 174 aa)
  orotidine 5'-phosphate + diphosphate = orotate + 5-phospho-alpha-D-ribose 1-diphosphate
- PyrF, Orotidine-5'-phosphate decarboxylase (COG0284; EC 4.1.1.23): METBO_RS09770 (WP_013645545.1, 216 aa)
  orotidine 5'-phosphate + H(+) = UMP + CO2
- PyrH, Uridylate kinase (COG0528; EC 2.7.4.22): METBO_RS11560 (WP_013645902.1, 224 aa)
  UMP + ATP = UDP + ADP
- Ndk, Nucleoside diphosphate kinase (COG0105; EC 2.7.4.6): METBO_RS03100 (WP_013644210.1, 152 aa)
  (1) a ribonucleoside 5'-diphosphate + ATP = a ribonucleoside 5'-triphosphate + ADP. (2) a 2'-deoxyribonucleoside 5'-diphosphate + ATP = a 2'-deoxyribonucleoside 5'-triphosphate + ADP
- PyrG, CTP synthase (UTP-ammonia lyase) (COG0504; EC 6.3.4.2): METBO_RS05860 (WP_013644764.1, 537 aa)
  UTP + L-glutamine + ATP + H2O = CTP + L-glutamate + ADP + phosphate + 2 H(+)
Not found in this genome: PyrC (COG0418), Adk (COG0563)

Pathway or system: Pyrimidine biosynthesis.
